Teichoic acid biosynthesis - Aquihabitans sp. G128
KEGG pathway aqz00552
Organism: Aquihabitans sp. G128 (Prokaryotes > Bacteria > Actinomycetota > Aquihabitans)
Genes are placed on KEGG's reference pathway by orthology. The organism may not use every step.
Class: Metabolism > Glycan biosynthesis and metabolism

[Reactions]
  di-trans,poly-cis-Undecaprenyl diphosphate => di-trans,poly-cis-Undecaprenyl phosphate. di-trans,poly-cis-Undecaprenyl diphosphate + H2O <=> di-trans,poly-cis-Undecaprenyl phosphate + Orthophosphate (R05627, EC 3.6.1.27). Catalysed by undecaprenyl-diphosphatase: KSP35_11035.
  UDP-N-acetyl-D-glucosamine + di-trans,poly-cis-Undecaprenyl phosphate => N-Acetyl-alpha-D-glucosaminyl-diphospho-ditrans,octacis-undecaprenol. UDP-N-acetyl-D-glucosamine + di-trans,poly-cis-Undecaprenyl phosphate <=> N-Acetyl-alpha-D-glucosaminyl-diphospho-ditrans,octacis-undecaprenol + UMP (R12859, EC 2.7.8.33). Catalysed by UDP-GlcNAc:undecaprenyl-phosphate/decaprenyl-phosphate GlcNAc-1-phosphate transferase: KSP35_10500.
